L-arginine degradation via ADI pathway in Aminicella lysinilytica

Class: Amino-acid degradation. Proteins placed by automatic annotation (unreviewed entries).

Sub-pathway: carbamoyl phosphate from L-arginine
Step 1 of 2: arginine deiminase (EC 3.5.3.6). Genes: arcA (EV211_12224, A0A4R6Q096)
  L-arginine + H2O = L-citrulline + NH4(+) [RHEA:19597]
